Organism: Amycolatopsis dendrobii. Proteins placed by automatic annotation (unreviewed entries).

Sub-pathway: isopentenyl diphosphate from 1-deoxy-D-xylulose 5-phosphate
Step 1 of 6: 1-deoxy-D-xylulose-5-phosphate reductoisomerase (EC 1.1.1.267). Genes: dxr (H4281_44870, A0A7W3W7T1)
  2-C-methyl-D-erythritol 4-phosphate + NADP(+) = 1-deoxy-D-xylulose 5-phosphate + NADPH + H(+) [RHEA:13717]
Step 3 of 6: 4-(cytidine 5'-diphospho)-2-C-methyl-D-erythritol kinase (EC 2.7.1.148). Genes: ispE (H4281_05470, A0A7W3VST7)
  4-CDP-2-C-methyl-D-erythritol + ATP = 4-CDP-2-C-methyl-D-erythritol 2-phosphate + ADP + H(+) [RHEA:18437]
Step 4 of 6: 2-C-methyl-D-erythritol 2,4-cyclodiphosphate synthase (EC 4.6.1.12). Genes: ispF (H4281_38255, A0A7W3W618)
  4-CDP-2-C-methyl-D-erythritol 2-phosphate = 2-C-methyl-D-erythritol 2,4-cyclic diphosphate + CMP [RHEA:23864]
Step 6 of 6: 4-hydroxy-3-methylbut-2-enyl diphosphate reductase (EC 1.17.7.4). Genes: ispH (H4281_06610, A0A7W3VT91), ispH (H4281_17370, A0A7W3VXH4), ispH (H4281_35325, A0A7W3W459)
  dimethylallyl diphosphate + 2 oxidized [2Fe-2S]-[ferredoxin] + H2O = (2E)-4-hydroxy-3-methylbut-2-enyl diphosphate + 2 reduced [2Fe-2S]-[ferredoxin] + 2 H(+) [RHEA:24825]
  isopentenyl diphosphate + 2 oxidized [2Fe-2S]-[ferredoxin] + H2O = (2E)-4-hydroxy-3-methylbut-2-enyl diphosphate + 2 reduced [2Fe-2S]-[ferredoxin] + 2 H(+) [RHEA:24488]

Pathway: isopentenyl diphosphate biosynthesis via DXP pathway (isoprenoid biosynthesis) in Amycolatopsis dendrobii.
